Isopentenyl diphosphate biosynthesis via mevalonate pathway in Hamiltosporidium tvaerminnensis

Class: Isoprenoid biosynthesis. Proteins placed by automatic annotation (unreviewed entries).

Sub-pathway: isopentenyl diphosphate from (R)-mevalonate
Step 3 of 3: diphosphomevalonate decarboxylase (EC 4.1.1.33). Genes: CWI38_0209p0040 (A0A4Q9LZK0)
  (R)-5-diphosphomevalonate + ATP = isopentenyl diphosphate + ADP + CO2 + phosphate [RHEA:23732]

Not placed at a step:
Other members. Genes: CWI38_1273p0010 (A0A4Q9LS14)
